A KEGG organism pathway
Organism: Cydia strobilella (spruce-seed moth) (Eukaryotes > Animals > Insects > Lepidoptera)
The steps and any description are KEGG's general ones. This genome's genes are matched to them by orthology.

Interactions and regulation (reference wiring, genes placed by orthology)
- Key: -> activation, -| inhibition, => induced expression, =| repressed expression, --- binding, -+- dissociation, ..> indirect effect, -/- lost interaction, ... state change.
- 134753544 [ANO4] ... Phosphatidylserine
- 134750889 [XKR4_6_7] ... Phosphatidylserine
- ATP8A/134744956 [ATP11] --- CDC50
- ATP8A/134744956 [ATP11] ... Phosphatidylserine
- Crt --- LRP1
- LRP1 --- ced-6
- ced-6 -> RhoL
- hop phosphorylates rl
- Dsor1 phosphorylates rl
- rl => SERCA (indirect effect)
- SERCA -| CaMKII (indirect effect)
- CaMKII phosphorylates P38mapk
- P38mapk phosphorylates MAPk-Ak2
- Crk -> mbc (binding/association)
- mbc -> RhoL
- Ced-12 --- mbc
- Rab5 --- Vps8 group (Vps8, Vps11, Vps16A, dor, car)
- 134743235 [DUSP2S] -| rl
- Vps11 group (Vps11, Vps16A, dor, car, Vps39, lt) --- Rab7

Genes
- RFeSP (134740795): cytochrome b-c1 complex subunit Rieske, mitochondrial [K00411; EC 7.1.1.8]
- 134753827: cytochrome b-c1 complex subunit Rieske, mitochondrial-like [K00411; EC 7.1.1.8]
- 134743944: lipase 1-like [K01052; EC 3.1.1.13]
- 134745145: lipase 3-like [K01052; EC 3.1.1.13]
- 134745261: lipase 3-like [K01052; EC 3.1.1.13]
- 134747238: lipase 3-like [K01052; EC 3.1.1.13]
- 134747239: lipase 3-like [K01052; EC 3.1.1.13]
- 134747340: lipase 1-like [K01052; EC 3.1.1.13]
- 134748010: lipase 3-like [K01052; EC 3.1.1.13]
- 134748017: lipase 3-like [K01052; EC 3.1.1.13]
- 134748783: lipase 1-like [K01052; EC 3.1.1.13]
- 134748862: lipase 1-like [K01052; EC 3.1.1.13]
- 134749022: lipase 1-like [K01052; EC 3.1.1.13]
- 134749058: lipase 3-like [K01052; EC 3.1.1.13]
- 134749059: lipase 1-like [K01052; EC 3.1.1.13]
- 134749060: lipase 1-like [K01052; EC 3.1.1.13]
- 134749307: lipase 3-like [K01052; EC 3.1.1.13]
- 134749396: lipase 3-like [K01052; EC 3.1.1.13]
- 134750014: lipase 3-like [K01052; EC 3.1.1.13]
- 134754080: lipase 3-like [K01052; EC 3.1.1.13]
- 134755018: lipase 1-like [K01052; EC 3.1.1.13]
- arg (134753967): arginase-1 isoform X1 [K01476; EC 3.5.3.1]
- Dsor1 (134748988): dual specificity mitogen-activated protein kinase kinase dSOR1 [K04368; EC 2.7.12.2]
- rl (134742007): mitogen-activated protein kinase ERK-A [K04371; EC 2.7.11.24]
- RhoL (134754944): ras-like GTP-binding protein RhoL [K04392]
- Caspase1 (134742158): caspase-1 [K04397; EC 3.4.22.60]
- 134742707: caspase-like [K04397; EC 3.4.22.60]
- 134742939: caspase-1-like [K04397; EC 3.4.22.60]
- Crk (134751546): C-crk adapter molecule crk [K04438]
- P38mapk (134755667): mitogen-activated protein kinase p38b-like isoform X1 [K04441; EC 2.7.11.24]
- MAPk-Ak2 (134753665): MAP kinase-activated protein kinase 2 [K04443; EC 2.7.11.1]
- hop (134749392): tyrosine-protein kinase hopscotch [K04447; EC 2.7.10.2]
- 134743235: dual specificity protein phosphatase Mpk3-like isoform X1 [K04459; EC 3.1.3.16, 3.1.3.48]
- CaMKII (134743026): calcium/calmodulin-dependent protein kinase type II alpha chain [K04515; EC 2.7.11.17]
- LRP1 (134751277): low-density lipoprotein receptor-related protein 1 (alpha-2-macroglobulin receptor) [K04550]
- 134745546: sphingosine kinase 1-like [K04718; EC 2.7.1.91]
- Fak (134751036): focal adhesion kinase 1 [K05725; EC 2.7.10.2]
- SERCA (134742365): calcium-transporting ATPase sarcoplasmic/endoplasmic reticulum type isoform X1 [K05853; EC 7.2.2.10]
- CrebB (134742098): cyclic AMP-responsive element-binding protein 1 [K05870]
- Tace (134749023): ADAM 17-like protease [K06059; EC 3.4.24.86]
- 134740854: phospholipase A2 group XV-like [K06129; EC 3.1.1.5]
- 134743505: uncharacterized protein LOC134743505 [K06704; EC 3.4.24.81]
- kuz (134743671): disintegrin and metalloproteinase domain-containing protein 10 [K06704; EC 3.4.24.81]
- csw (134741344): tyrosine-protein phosphatase non-receptor type 11 [K07293; EC 3.1.3.48]
- 134754316: tyrosine-protein phosphatase corkscrew-like [K07293; EC 3.1.3.48]
- 134753388: solute carrier family 2, facilitated glucose transporter member 3-like [K07299]
- 134754040: glucose transporter type 1-like [K07299]
- 134754064: glucose transporter type 1-like [K07299]
- Glut1 (134754230): glucose transporter type 1 isoform X1 [K07299]
- Rab14 (134740610): Ras-related protein Rab-14 [K07881]
- Rab5 (134740444): Ras-related protein Rab-5B [K07888]
- Rab7 (134753977): ras-related protein rab7 [K07897; EC 3.6.5.2]
- Crt (134743101): calreticulin [K08057]
- 134748237: hypoxia-inducible factor 1 alpha [K08268]
- whd (134754218): carnitine O-palmitoyltransferase 1, liver isoform [K08765; EC 2.3.1.21]
- tgo (134755902): aryl hydrocarbon receptor nuclear translocator [K09097]
- exd (134755048): pre-B-cell leukemia transcription factor 1 [K09355]
- Ced-12 (134741685): engulfment and cell motility protein 1 [K12366]
- mbc (134750691): dedicator of cytokinesis protein 1 [K13708]
- ATP8A (134741560): probable phospholipid-transporting ATPase IA [K14802; EC 7.6.2.1]
- 134745656: 85/88 kDa calcium-independent phospholipase A2-like [K16343; EC 3.1.1.4]
- iPLA2-VIA (134745657): 85/88 kDa calcium-independent phospholipase A2-like [K16343; EC 3.1.1.4]
- 134753544: anoctamin-4 [K19499]
- Vps8 (134745517): vacuolar protein sorting-associated protein 8 [K20178]
- Vps11 (134746845): vacuolar protein sorting-associated protein 11 [K20179]
- Vps16A (134750698): vacuolar protein sorting-associated protein 16 [K20180]
- dor (134744384): vacuolar protein sorting-associated protein 18 [K20181]
- car (134750074): vacuolar protein sorting-associated protein 33A [K20182]
- Vps39 (134747845): Vam6/Vps39-like protein vacuolar protein sorting-associated protein 39 [K20183]
- lt (134744014): vacuolar protein sorting-associated protein 41 [K20184]
- ced-6 (134752808): PTB domain-containing engulfment adapter protein 1 [K23285]
- 134750889: XK-related protein 4/6/7 [K26811]
- 134744956: phospholipid-transporting ATPase IF isoform X1 [K26934; EC 7.6.2.1]
- CDC50 (134750137): cell cycle control protein 50 [K26935]

This pathway is Efferocytosis - Cydia strobilella (spruce-seed moth).
KEGG pathway cstb04148
Class: Cellular Processes > Transport and catabolism
